# Vitamin B6 metabolism - Caldicellulosiruptor changbaiensis
KEGG pathway ccha00750
Organism: Caldicellulosiruptor changbaiensis (Prokaryotes > Bacteria > other Bacillota > Caldicellulosiruptor)
Derived from the reference map by orthology, which does not show that the pathway is active here.
Class: Metabolism > Metabolism of cofactors and vitamins

Reactions:
D-Ribose 5-phosphate + D-Glyceraldehyde 3-phosphate + L-Glutamine => Pyridoxal phosphate. D-Ribose 5-phosphate + D-Glyceraldehyde 3-phosphate + L-Glutamine <=> Pyridoxal phosphate + L-Glutamate + 3 H2O + Orthophosphate (R10089, EC 4.3.3.6). Catalysed by pyridoxal 5'-phosphate synthase pdxS subunit: pdxS (ELD05_09665); pyridoxal 5'-phosphate synthase pdxT subunit: pdxT (ELD05_09660).
O-Phospho-4-hydroxy-L-threonine => 4-Hydroxy-L-threonine. O-Phospho-4-hydroxy-L-threonine + H2O <=> 4-Hydroxy-L-threonine + Orthophosphate (R05086, EC 4.2.3.1). Catalysed by threonine synthase: ELD05_03070.

Modules complete in this genome:
Pyridoxal phosphate biosynthesis, R5P + glyceraldehyde-3P + glutamine => pyridoxal-P (M00916)
